Adenosylcobalamin biosynthesis in Methyloceanibacter methanicus

Class: Cofactor biosynthesis. Proteins placed by automatic annotation (unreviewed entries).

Sub-pathway: cob(II)yrinate a,c-diamide from precorrin-2 (aerobic route)
Step 9 of 10: hydrogenobyrinic acid a,c-diamide synthase (glutamine-hydrolyzing) (EC 6.3.5.9). Genes: cobB (AUC68_12070, A0A1E3W5L3)
  hydrogenobyrinate + 2 L-glutamine + 2 ATP + 2 H2O = hydrogenobyrinate a,c-diamide + 2 L-glutamate + 2 ADP + 2 phosphate + 2 H(+) [RHEA:12544]

Sub-pathway: adenosylcobalamin from cob(II)yrinate a,c-diamide
Step 2 of 7: corrinoid adenosyltransferase (EC 2.5.1.17). Genes: AUC68_05520 (A0A1E3W0V0), AUC68_12000 (A0A1E3W5Q1)
  2 cob(II)yrinate a,c diamide + reduced [electron-transfer flavoprotein] + 2 ATP = 2 adenosylcob(III)yrinate a,c-diamide + 2 triphosphate + oxidized [electron-transfer flavoprotein] + 3 H(+) [RHEA:11528]
  2 cob(II)alamin + reduced [electron-transfer flavoprotein] + 2 ATP = 2 adenosylcob(III)alamin + 2 triphosphate + oxidized [electron-transfer flavoprotein] + 3 H(+) [RHEA:28671]
Step 7 of 7: adenosylcobinamide-GDP ribazoletransferase (EC 2.7.8.26). Genes: cobS (AUC68_12080, A0A1E3W5V2)
  alpha-ribazole 5'-phosphate + adenosylcob(III)inamide-GDP = adenosylcob(III)alamin 5'-phosphate + GMP + H(+) [RHEA:23560]
  alpha-ribazole + adenosylcob(III)inamide-GDP = adenosylcob(III)alamin + GMP + H(+) [RHEA:16049]

Not placed at a step:
Member: threonine-phosphate decarboxylase (EC 4.1.1.81). Genes: AUC68_11985 (A0A1E3W649)
  O-phospho-L-threonine + H(+) = (R)-1-aminopropan-2-yl phosphate + CO2 [RHEA:11492]
Other members. Genes: cobQ (AUC68_11995, A0A1E3W5J2), AUC68_12055 (A0A1E3W5K3), AUC68_12045 (A0A1E3W5L6), cobD (AUC68_11990, A0A1E3W5M7), cobH (AUC68_12035, A0A1E3W5M9), AUC68_12050 (A0A1E3W5N8), AUC68_12040 (A0A1E3W6H8), AUC68_12065 (A0A1E3W7M8)
